Ascorbate biosynthesis

Organism: Chlamydomonas reinhardtii
Source: Plant Reactome R-CRE-1119410; GO: L-ascorbic acid biosynthetic process (GO:0019853)

Inferred computationally, by protein orthology, from the curated rice pathway; names of forms and residue numbers follow that pathway's proteins.

Parent pathway: Cofactor biosyntheses

Steps in order:

1. Conversion of G6P to F6P
Outputs: Fru(6)P
Takes place in: cytosol
Enzyme or catalyst: glucose 6-phosphate isomerases, glucose-6-phosphate isomerase activity (EC 5.3.1.9)
Where:
  Fru(6)P = beta-D-fructofuranose 6-phosphate(2-)
  glucose 6-phosphate isomerases = any of CHLRE_03g175400v5
Leads to: step 2
Leads on, in another pathway, to: mannose-6-phosphate->fructose-6-phosphate (in Mannose degradation)

2. Conversion of F6P to M6P
Reaction: Fru(6)P → Man6P
Takes place in: cytosol
Enzyme or catalyst: CHLRE_02g147650v5, mannose-6-phosphate isomerase activity (EC 5.3.1.8)
Where:
  Man6P = D-mannopyranose 6-phosphate(2-)
Follows, from another pathway: Mannokinase (in GDP-mannose metabolism)
Leads to: step 3

3. Conversion of M6P to M1P
Reaction: Man6P → alpha-D-mannose 1-phosphate
Takes place in: cytosol
Enzyme or catalyst: CHLRE_14g626900v5, phosphomannomutase activity (EC 5.4.2.8)
Follows, from another pathway: Mannokinase (in GDP-mannose metabolism)
Leads to: step 4

4. Conversion of M1P to GDP-mannose
Reaction: alpha-D-mannose 1-phosphate + GTP → GDP-Man + PPi
Takes place in: cytosol
Enzyme or catalyst: CHLRE_16g672800v5, mannose-1-phosphate guanylyltransferase (GTP) activity (EC 2.7.7.13)
Where:
  GDP-Man = GDP-alpha-D-mannose(2-)
Leads to: step 5

5. Conversion of GDP-mannose to GDP-galactose
Reaction: GDP-Man → GDP-L-galactose
Takes place in: cytosol
Enzyme or catalyst: CHLRE_01g019250v5, GDP-mannose 3,5-epimerase activity (EC 5.1.3.18)

6. Conversion of G1P to L-Gal
Reaction: alpha-L-galactose-1-phosphate [cytosol] + H2O → L-galactose [cytosol] + Pi [cytosol]
Enzyme or catalyst: CHLRE_06g278202v5 [cytosol], L-galactose-1-phosphate phosphatase activity
Where:
  alpha-L-galactose-1-phosphate = beta-L-galactose 1-phosphate
  L-galactose = alpha-L-galactose
Leads to: step 7

7. Conversion of L-Gal to L-galactono-1,4-lactone
Reaction: NAD+ + L-galactose → NADH + H+ + L-galactono-1,4-lactone
Takes place in: cytosol
Enzyme or catalyst: CHLRE_14g630400v5, L-galactose dehydrogenase activity (EC 1.1.1.316)
Leads to: step 8

8. Formation of ascorbate from L-galactono-1,4-lactone
Reaction: 2 ferricytochrome c [mitochondrial inner membrane] + L-galactono-1,4-lactone [cytosol] → 2 ferrocytochrome c [mitochondrial inner membrane] + 3 H+ [mitochondrial intermembrane space] + AscH- [cytosol]
Enzyme or catalyst: CHLRE_13g567100v5 [mitochondrial inner membrane], galactonolactone dehydrogenase activity (EC 1.3.2.3)
Where:
  AscH- = L-ascorbate

Participating genes (8): CHLRE_01g019250v5, CHLRE_02g147650v5, CHLRE_03g175400v5, CHLRE_06g278202v5, CHLRE_13g567100v5, CHLRE_14g626900v5, CHLRE_14g630400v5, CHLRE_16g672800v5